A KEGG organism pathway
Organism: Medicago truncatula (barrel medic) (Eukaryotes > Plants > Eudicots > Pea family)
The steps and any description are KEGG's general ones. This genome's genes are matched to them by orthology.

Reaction sequence 1 (genes listed for only part of it):
1. L-Methionine => S-Adenosyl-L-methionine. Orthophosphate + Diphosphate + S-Adenosyl-L-methionine <=> ATP + L-Methionine + H2O (R00177, EC 2.5.1.6). Catalysed by S-adenosylmethionine synthetase: 11432371, 11435308, 11444997, 25483956, 25486640.
2. S-Adenosyl-L-methionine => S-Adenosylmethioninamine. S-Adenosyl-L-methionine + H+ <=> S-Adenosylmethioninamine + CO2 (R00178, EC 4.1.1.50). Catalysed by S-adenosylmethionine decarboxylase: 11415164, 11437834, 25479432, 25480154, 25497643, 25497644, 25497645, 25501498.
3. S-Adenosylmethioninamine => 5'-Methylthioadenosine. S-Adenosylmethioninamine + Putrescine <=> 5'-Methylthioadenosine + Spermidine (R01920, EC 2.5.1.16). Catalysed by spermidine synthase: 11405952, 11417417, 25482358, 25489544, 25501297.
4. 5'-Methylthioadenosine => 5-Methylthio-D-ribose. 5'-Methylthioadenosine + H2O <=> Adenine + 5-Methylthio-D-ribose (R01401, EC 3.2.2.16). Catalysed by 5'-methylthioadenosine nucleosidase: 11418454.
5. 5-Methylthio-D-ribose => S-Methyl-5-thio-D-ribose 1-phosphate. ATP + 5-Methylthio-D-ribose <=> ADP + S-Methyl-5-thio-D-ribose 1-phosphate (R04143, EC 2.7.1.100). Catalysed by 5-methylthioribose kinase: 25485383.
6. S-Methyl-5-thio-D-ribose 1-phosphate <=> S-Methyl-5-thio-D-ribulose 1-phosphate (R04420, EC 5.3.1.23). Catalysed by methylthioribose-1-phosphate isomerase: 11438158.
7. S-Methyl-5-thio-D-ribulose 1-phosphate => 2,3-Diketo-5-methylthiopentyl-1-phosphate. S-Methyl-5-thio-D-ribulose 1-phosphate <=> 2,3-Diketo-5-methylthiopentyl-1-phosphate + H2O (R07392, EC 4.2.1.109). Catalysed by methylthioribulose 1-phosphate dehydratase / enolase-phosphatase E1: 25487335.
8. 2,3-Diketo-5-methylthiopentyl-1-phosphate => 2-Hydroxy-3-keto-5-methylthiopentenyl-1-phosphate. Reaction R07393. No gene is listed for this step.
9. 2-Hydroxy-3-keto-5-methylthiopentenyl-1-phosphate => 1,2-Dihydroxy-5-(methylthio)pent-1-en-3-one. Reaction R07394. No gene is listed for this step.
Alternative to steps 8-9: 2,3-Diketo-5-methylthiopentyl-1-phosphate => 1,2-Dihydroxy-5-(methylthio)pent-1-en-3-one. 2,3-Diketo-5-methylthiopentyl-1-phosphate + H2O <=> 1,2-Dihydroxy-5-(methylthio)pent-1-en-3-one + Orthophosphate (R07395, EC 3.1.3.77). Catalysed by methylthioribulose 1-phosphate dehydratase / enolase-phosphatase E1: 25487335.
10. 1,2-Dihydroxy-5-(methylthio)pent-1-en-3-one => 4-Methylthio-2-oxobutanoic acid. 1,2-Dihydroxy-5-(methylthio)pent-1-en-3-one + Oxygen <=> 4-Methylthio-2-oxobutanoic acid + Formate (R07364, EC 1.13.11.54). Catalysed by 1,2-dihydroxy-3-keto-5-methylthiopentene dioxygenase: 25485141, 25485143.
11. 4-Methylthio-2-oxobutanoic acid => L-Methionine. 4-Methylthio-2-oxobutanoic acid + L-Glutamate <=> L-Methionine + 2-Oxoglutarate (R07396, EC 2.6.1.5). Catalysed by tyrosine aminotransferase: 11406369. Alternatively: L-Glutamine + 4-Methylthio-2-oxobutanoic acid <=> 2-Oxoglutaramate + L-Methionine (R12507, EC 2.6.1.117). Catalysed by L-glutamine---4-(methylsulfanyl)-2-oxobutanoate aminotransferase: 11408345, 11411394.

Reaction sequence 2 (genes listed for only part of it):
1. L-Aspartate => 4-Phospho-L-aspartate. ATP + L-Aspartate <=> ADP + 4-Phospho-L-aspartate (R00480, EC 2.7.2.4). Catalysed by aspartate kinase: 11438559, 25495901; bifunctional aspartokinase / homoserine dehydrogenase 1: 11410334, 11442481.
2. 4-Phospho-L-aspartate => L-Aspartate 4-semialdehyde. L-Aspartate 4-semialdehyde + Orthophosphate + NADP+ <=> 4-Phospho-L-aspartate + NADPH + H+ (R02291, EC 1.2.1.11). Catalysed by aspartate-semialdehyde dehydrogenase: 11415757.
3. L-Aspartate 4-semialdehyde <=> L-Homoserine. L-Homoserine + NAD+ <=> L-Aspartate 4-semialdehyde + NADH + H+ (R01773, EC 1.1.1.3). Catalysed by bifunctional aspartokinase / homoserine dehydrogenase 1: 11410334, 11442481. Alternatively: L-Homoserine + NADP+ <=> L-Aspartate 4-semialdehyde + NADPH + H+ (R01775, EC 1.1.1.3). Catalysed by bifunctional aspartokinase / homoserine dehydrogenase 1: 11410334, 11442481.
4. L-Homoserine <=> O-Succinyl-L-homoserine. Reaction R01777. No gene is listed for this step.
5. O-Succinyl-L-homoserine => L-Cystathionine. O-Succinyl-L-homoserine + L-Cysteine <=> L-Cystathionine + Succinate (R03260, EC 2.5.1.48). Catalysed by cystathionine gamma-synthase: 11406997, 11427680.
6. From the product of step 3: L-Homoserine => O-Phospho-L-homoserine. ATP + L-Homoserine <=> ADP + O-Phospho-L-homoserine (R01771, EC 2.7.1.39). Catalysed by homoserine kinase: 11434404.
7. O-Phospho-L-homoserine => L-Cystathionine. O-Phospho-L-homoserine + L-Cysteine <=> L-Cystathionine + Orthophosphate (R13363, EC 2.5.1.160). Catalysed by plant cystathionine gamma-synthase: 11406997, 11427680.
8. L-Cystathionine => L-Homocysteine. L-Cystathionine + H2O <=> L-Homocysteine + Ammonia + Pyruvate (R01286, EC 4.4.1.13). Catalysed by cysteine-S-conjugate beta-lyase: 25483994.
9. L-Homocysteine => L-Methionine. 5-Methyltetrahydropteroyltri-L-glutamate + L-Homocysteine <=> Tetrahydropteroyltri-L-glutamate + L-Methionine (R04405, EC 2.1.1.14). Catalysed by 5-methyltetrahydropteroyltriglutamate--homocysteine methyltransferase: 11439549, 11442193, 25495847.

Reaction sequence 3:
1. L-Methionine => S-Adenosyl-L-methionine. Reaction R00177 (11432371, 11435308, 11444997, 25483956, 25486640), as in step 1 of reaction sequence 1.
2. S-Adenosyl-L-methionine => 1-Aminocyclopropane-1-carboxylate. S-Adenosyl-L-methionine <=> 1-Aminocyclopropane-1-carboxylate + 5'-Methylthioadenosine (R00179, EC 4.4.1.14). Catalysed by 1-aminocyclopropane-1-carboxylate synthase: 11412189, 11419695, 11435609, 25490003, 25493538, 25502257; 1-aminocyclopropane-1-carboxylate synthase 1/2/6: 11426537, 25500828, 25502108.
3. 1-Aminocyclopropane-1-carboxylate => Ethylene. 1-Aminocyclopropane-1-carboxylate + Ascorbate + Oxygen <=> Ethylene + Cyanide ion + Dehydroascorbate + CO2 + 2 H2O (R07214, EC 1.14.17.4). Catalysed by aminocyclopropanecarboxylate oxidase: 11425703, 11435929, 11437005, 11445019, 25489703, 25494301.

Reaction sequence 4:
1. L-Serine <=> O-Acetyl-L-serine. L-Serine + Acetyl-CoA <=> O-Acetyl-L-serine + CoA (R00586, EC 2.3.1.30). Catalysed by serine O-acetyltransferase: 11409367, 11436677, 25489102, 25500751.
2. O-Acetyl-L-serine + Hydrogen sulfide => L-Cysteine. O-Acetyl-L-serine + Hydrogen sulfide <=> L-Cysteine + Acetate (R00897, EC 2.5.1.47). Catalysed by cysteine synthase: 11410728, 11410729, 11436130, 11441090, 11443458, 11445174, 11445175, 25484655, 25485205; L-3-cyanoalanine synthase/ cysteine synthase: 11436945.

Reaction sequence 5 (genes listed for only part of it):
1. L-Methionine => S-Adenosyl-L-methionine. Reaction R00177 (11432371, 11435308, 11444997, 25483956, 25486640), as in step 1 of reaction sequence 1.
2. S-Adenosyl-L-methionine => S-Adenosyl-L-homocysteine. S-Adenosyl-L-methionine + DNA cytosine <=> S-Adenosyl-L-homocysteine + 5-Methylcytosine in DNA (R04858, EC 2.1.1.37). Catalysed by DNA (cytosine-5)-methyltransferase 1: 11408961, 11416506, 25486610, 25491491, 25496175, 25496870, 25496971, 25497416, 25501554; DNA (cytosine-5)-methyltransferase 3: 11431307.
3. S-Adenosyl-L-homocysteine => L-Homocysteine. S-Adenosyl-L-homocysteine + H2O <=> Adenosine + L-Homocysteine (R00192, EC 3.13.2.1). Catalysed by adenosylhomocysteinase: 11406131, 11444163.
4. L-Serine + L-Homocysteine => L-Cystathionine. Reaction R01290. No gene is listed for this step.

Further reactions:
L-Methionine => Methanethiol. L-Methionine + H2O <=> Methanethiol + Ammonia + 2-Oxobutanoate (R00654, EC 4.4.1.11). Catalysed by methionine-gamma-lyase: 11435964, 25484569.
L-Methionine => 4-Methylthio-2-oxobutanoic acid. L-Methionine + Indolepyruvate <=> 4-Methylthio-2-oxobutanoic acid + L-Tryptophan (R12055, EC 2.6.1.-). Catalysed by aromatic aminotransferase: 25491374.
S-Adenosyl-L-methionine => Nicotianamine + 5'-Methylthioadenosine. 3 S-Adenosyl-L-methionine <=> 3 5'-Methylthioadenosine + Nicotianamine (R00075, EC 2.5.1.43). Catalysed by nicotianamine synthase: 11405947, 11412482, 25487054, 25499657.
1,2-Dihydroxy-5-(methylthio)pent-1-en-3-one => 3-(Methylthio)propanoate. 1,2-Dihydroxy-5-(methylthio)pent-1-en-3-one + Oxygen <=> 3-(Methylthio)propanoate + Formate + CO (R07363, EC 1.13.11.53). Catalysed by 1,2-dihydroxy-3-keto-5-methylthiopentene dioxygenase: 25485141, 25485143.
L-Homocysteine => L-Methionine. S-Methyl-L-methionine + L-Homocysteine <=> 2 L-Methionine (R11063, EC 2.1.1.10). Catalysed by homocysteine S-methyltransferase: 11422561, 25485172, 25499146.
O-Acetyl-L-homoserine => L-Homocysteine. O-Acetyl-L-homoserine + Thiosulfate + Thioredoxin + H+ <=> L-Homocysteine + Sulfite + Thioredoxin disulfide + Acetate (R02026). Catalysed by cystathionine gamma-synthase: 11406997, 11427680.
O-Acetyl-L-homoserine => L-Cystathionine. O-Acetyl-L-homoserine + L-Cysteine <=> L-Cystathionine + Acetate (R03217, EC 2.5.1.48). Catalysed by cystathionine gamma-synthase: 11406997, 11427680.
O-Succinyl-L-homoserine => 2-Oxobutanoate. O-Succinyl-L-homoserine + H2O <=> 2-Oxobutanoate + Succinate + Ammonia (R00999, EC 2.5.1.48). Catalysed by cystathionine gamma-synthase: 11406997, 11427680.
2-Oxobutanoate <=> (S)-2-Aminobutanoate. (S)-2-Aminobutanoate + 2-Oxoglutarate <=> 2-Oxobutanoate + L-Glutamate (R10991, EC 2.6.1.42). Catalysed by branched-chain amino acid aminotransferase: 11408371, 11410393, 11434910, 25490006.
(S)-2-Aminobutanoate => gamma-L-Glutamyl-L-2-aminobutyrate. ATP + L-Glutamate + (S)-2-Aminobutanoate <=> ADP + Orthophosphate + gamma-L-Glutamyl-L-2-aminobutyrate (R10993, EC 6.3.2.2). Catalysed by glutamate---cysteine ligase: 11437224, 11441054, 11442621.
gamma-L-Glutamyl-L-2-aminobutyrate => Ophthalmate. ATP + gamma-L-Glutamyl-L-2-aminobutyrate + Glycine <=> ADP + Orthophosphate + Ophthalmate (R10994, EC 6.3.2.3). Catalysed by glutathione synthase: 11423166, 11425656.
2-Oxobutanoate <=> (S)-2-Aminobutanoate. L-Alanine + 2-Oxobutanoate <=> Pyruvate + (S)-2-Aminobutanoate (R10992, EC 2.6.1.44). Catalysed by alanine-glyoxylate transaminase / (R)-3-amino-2-methylpropionate-pyruvate transaminase: 11433125, 11442560, 25490994.
O-Succinyl-L-homoserine => L-Homocysteine. O-Succinyl-L-homoserine + Hydrogen sulfide <=> L-Homocysteine + Succinate (R01288, EC 2.5.1.48). Catalysed by cystathionine gamma-synthase: 11406997, 11427680.
L-Cysteine <=> Pyruvate. L-Cysteine + H2O <=> Hydrogen sulfide + Pyruvate + Ammonia (R00782, EC 4.4.1.13, 4.4.1.28). Catalysed by cysteine-S-conjugate beta-lyase: 25483994; L-cysteine desulfhydrase: 11407630, 11432056, 25485791.
3-Sulfino-L-alanine => 3-Sulfinylpyruvate. 3-Sulfino-L-alanine + 2-Oxoglutarate <=> 3-Sulfinylpyruvate + L-Glutamate (R02619, EC 2.6.1.1). Catalysed by aspartate aminotransferase, chloroplastic: 25481947; aspartate aminotransferase, cytoplasmic: 25490097; aspartate aminotransferase, mitochondrial: 11408458, 11419383.
Mercaptopyruvate => 3-Mercaptolactate. 3-Mercaptolactate + NAD+ <=> Mercaptopyruvate + NADH + H+ (R03104, EC 1.1.1.27). Catalysed by L-lactate dehydrogenase: 11406365, 11427630.
Mercaptopyruvate => Pyruvate. Mercaptopyruvate + Thioredoxin <=> Hydrogen sulfide + Pyruvate + Thioredoxin disulfide (R03105, EC 2.8.1.2). Catalysed by thiosulfate/3-mercaptopyruvate sulfurtransferase: 25486951.
L-Cysteine <=> Mercaptopyruvate. L-Cysteine + 2-Oxoglutarate <=> Mercaptopyruvate + Glutamate (R00896, EC 2.6.1.1). Catalysed by aspartate aminotransferase, chloroplastic: 25481947; aspartate aminotransferase, cytoplasmic: 25490097; aspartate aminotransferase, mitochondrial: 11408458, 11419383.
L-Cysteate <=> 3-Sulfopyruvate. L-Cysteate + 2-Oxoglutarate <=> 3-Sulfopyruvate + L-Glutamate (R02433, EC 2.6.1.1). Catalysed by aspartate aminotransferase, chloroplastic: 25481947; aspartate aminotransferase, cytoplasmic: 25490097; aspartate aminotransferase, mitochondrial: 11408458, 11419383.
D-Cysteine => Pyruvate. D-Cysteine + H2O <=> Hydrogen sulfide + Ammonia + Pyruvate (R01874, EC 4.4.1.15). Catalysed by D-cysteine desulfhydrase: 11412403, 11417612.
L-Cystine => Thiocysteine. L-Cystine + H2O <=> Pyruvate + Ammonia + Thiocysteine (R02408, EC 4.4.1.13). Catalysed by cysteine-S-conjugate beta-lyase: 25483994.
O-Phospho-L-serine <=> 3-Phosphonooxypyruvate. O-Phospho-L-serine + 2-Oxoglutarate <=> 3-Phosphonooxypyruvate + L-Glutamate (R04173, EC 2.6.1.52). Catalysed by phosphoserine aminotransferase: 11443166.
3-Phosphonooxypyruvate <=> 3-Phospho-D-glycerate. 3-Phospho-D-glycerate + NAD+ <=> 3-Phosphonooxypyruvate + NADH + H+ (R01513, EC 1.1.1.95). Catalysed by D-3-phosphoglycerate dehydrogenase / 2-oxoglutarate reductase: 11434383, 25485421.
O-Phospho-L-serine => L-Cysteine. O-Phospho-L-serine + Hydrogen sulfide <=> L-Cysteine + Orthophosphate (R07274, EC 2.5.1.47). Catalysed by cysteine synthase: 11410728, 11410729, 11436130, 11441090, 11443458, 11445174, 11445175, 25484655, 25485205.
O-Acetyl-L-serine => S-Sulfo-L-cysteine. O-Acetyl-L-serine + Thiosulfate <=> S-Sulfo-L-cysteine + Acetate (R03132, EC 2.5.1.144). Catalysed by S-sulfo-L-cysteine synthase (O-acetyl-L-serine-dependent): 11438453.
(2R)-3-Sulfolactate <=> 3-Sulfopyruvate. (2R)-3-Sulfolactate + NAD+ <=> 3-Sulfopyruvate + NADH + H+ (R07136, EC 1.1.1.37). Catalysed by malate dehydrogenase: 11430390, 11436578, 25484448; malate dehydrogenase: 11405683, 11420535, 120580136, 25502524.

Compounds on the reference map, across all species:
S-Adenosyl-L-methionine; S-Adenosyl-L-homocysteine; Pyruvate; L-Alanine; L-Aspartate; Glutathione; Sulfate; L-Serine; L-Methionine; Sulfite; L-Cysteine; 2-Oxobutanoate; L-Homocysteine; 5'-Methylthioadenosine; 3-Phospho-D-glycerate; L-Homoserine; Hydrogen sulfide; Methanethiol; L-Aspartate 4-semialdehyde; L-Cystine; L-Cysteate; 3-Sulfino-L-alanine; D-Cysteine; Mercaptopyruvate; O-Acetyl-L-serine; O-Phospho-L-serine; O-Acetyl-L-homoserine; O-Phospho-L-homoserine; O-Succinyl-L-homoserine; S-Adenosylmethioninamine; 4-Methylthio-2-oxobutanoic acid; 1-Aminocyclopropane-1-carboxylate; L-Homocystine; Thiocysteine; Dehydroalanine; L-Cystathionine; (S)-2-Aminobutanoate; L-Methionine S-oxide; 4-Phospho-L-aspartate; 5-Methylthio-D-ribose; N-Formylmethionine; 3-Phosphonooxypyruvate; S-Inosyl-L-homocysteine; S-Ribosyl-L-homocysteine; S-Methyl-5-thio-D-ribose 1-phosphate; S-Methyl-5-thio-D-ribulose 1-phosphate; Nicotianamine; Aminoacyl-L-methionine; S-Glutathionyl-L-cysteine; 3-Sulfinylpyruvate; 3-Sulfopyruvate; 3-Mercaptolactate; S-Sulfo-L-cysteine; Ethylene; 3-(Methylthio)propanoate; Sulfur dioxide; 1-Deoxy-D-xylulose 5-phosphate; HSO3-; (S)-3-Sulfolactate; (2R)-3-Sulfolactate; 1,2-Dihydroxy-5-(methylthio)pent-1-en-3-one; 2,3-Diketo-5-methylthiopentyl-1-phosphate; 2-Hydroxy-3-keto-5-methylthiopentenyl-1-phosphate; N-Acyl-L-homoserine lactone; 5'-S-Methyl-5'-thioinosine; gamma-L-Glutamyl-L-2-aminobutyrate; Ophthalmate; S-Methyl-1-thio-D-xylulose 5-phosphate

This pathway is Cysteine and methionine metabolism - Medicago truncatula (barrel medic).
KEGG pathway mtr00270
Class: Metabolism > Amino acid metabolism

Cysteine and methionine are sulfur-containing amino acids. Cysteine is synthesized from serine through different pathways in different organism groups. In bacteria and plants, cysteine is converted from serine (via acetylserine) by transfer of hydrogen sulfide. In animals, methionine-derived homocysteine is used as sulfur source and its condensation product with serine (cystathionine) is converted to cysteine. Cysteine is metabolized to pyruvate in multiple routes. Methionine is an essential amino acid, which animals cannot synthesize. In bacteria and plants, methionine is synthesized from aspartate. S-Adenosylmethionine (SAM), synthesized from methionine and ATP, is a methyl group donor in many important transfer reactions including DNA methylation for regulation of gene expression. SAM may also be used to regenerate methionine in the methionine salvage pathway.

Modules complete in this genome:
Cysteine biosynthesis, serine => cysteine (M00021)
Ethylene biosynthesis, methionine => ethylene (M00368)
Methionine salvage pathway (M00034)
Methionine biosynthesis, aspartate => homoserine => methionine (M00017)

Related pathways:
Glycolysis / Gluconeogenesis; Alanine, aspartate and glutamate metabolism; Glycine, serine and threonine metabolism; Valine, leucine and isoleucine biosynthesis; Taurine and hypotaurine metabolism; Glutathione metabolism; Pyruvate metabolism; Propanoate metabolism; Pantothenate and CoA biosynthesis; Terpenoid backbone biosynthesis; Sulfur metabolism
